Chromatin organisation > post-translational histone modification > histone acetylation > histone acetyltransferase (HAC/HPCAT)
Coffea canephora, MapMan bin assignment (PLAZA 5.0)

Identifier: 12.3.1.2
Parent bin: Chromatin organisation > post-translational histone modification > histone acetylation

Genes assigned to this bin (2):
- Cc07_g05030
- Cc11_g00260
